Peptidoglycan biosynthesis in Polynucleobacter wuianus

Class: Cell wall biogenesis. Proteins placed by automatic annotation (unreviewed entries).

Member: D-alanine--D-alanine ligase (EC 6.3.2.4). Genes: ddl (A8O14_00925, A0A191UCU5)
  2 D-alanine + ATP = D-alanyl-D-alanine + ADP + phosphate + H(+) [RHEA:11224]
Member: UDP-N-acetylmuramate dehydrogenase (EC 1.3.1.98). Genes: murB (A8O14_01560, A0A191UDC0)
  UDP-N-acetyl-alpha-D-muramate + NADP(+) = UDP-N-acetyl-3-O-(1-carboxyvinyl)-alpha-D-glucosamine + NADPH + H(+) [RHEA:12248]
Member: glutamate racemase (EC 5.1.1.3). Genes: murI (A8O14_06435, A0A191UIL8)
  L-glutamate = D-glutamate [RHEA:12813]
Member: UDP-N-acetylmuramoyl-L-alanine--D-glutamate ligase (EC 6.3.2.9). Genes: murD (A8O14_00905, A0A191UCL0)
  UDP-N-acetyl-alpha-D-muramoyl-L-alanine + D-glutamate + ATP = UDP-N-acetyl-alpha-D-muramoyl-L-alanyl-D-glutamate + ADP + phosphate + H(+) [RHEA:16429]
Member: UDP-N-acetylglucosamine 1-carboxyvinyltransferase (EC 2.5.1.7). Genes: murA (A8O14_00565, A0A191UCV9)
  phosphoenolpyruvate + UDP-N-acetyl-alpha-D-glucosamine = UDP-N-acetyl-3-O-(1-carboxyvinyl)-alpha-D-glucosamine + phosphate [RHEA:18681]
Member: UDP-N-acetylmuramate--L-alanine ligase (EC 6.3.2.8). Genes: murC (A8O14_00920, A0A191UD21)
  UDP-N-acetyl-alpha-D-muramate + L-alanine + ATP = UDP-N-acetyl-alpha-D-muramoyl-L-alanine + ADP + phosphate + H(+) [RHEA:23372]
Member: UDP-N-acetylmuramoyl-L-alanyl-D-glutamate--2,6-diaminopimelate ligase (EC 6.3.2.13). Genes: murE (A8O14_00890, A0A191UD04)
  UDP-N-acetyl-alpha-D-muramoyl-L-alanyl-D-glutamate + meso-2,6-diaminopimelate + ATP = UDP-N-acetyl-alpha-D-muramoyl-L-alanyl-gamma-D-glutamyl-meso-2,6-diaminopimelate + ADP + phosphate + H(+) [RHEA:23676]
Member: peptidoglycan glycosyltransferase (EC 2.4.99.28). Genes: A8O14_00500 (A0A191UCE4), ftsW (A8O14_00910, A0A191UCN7), mtgA (A8O14_01180, A0A191UCT7), mrdB (A8O14_11235, A0A191UI70)
  [GlcNAc-(1->4)-Mur2Ac(oyl-L-Ala-gamma-D-Glu-L-Lys-D-Ala-D-Ala)](n)-di-trans,octa-cis-undecaprenyl diphosphate + beta-D-GlcNAc-(1->4)-Mur2Ac(oyl-L-Ala-gamma-D-Glu-L-Lys-D-Ala-D-Ala)-di-trans,octa-cis-undecaprenyl diphosphate = [GlcNAc-(1->4)-Mur2Ac(oyl-L-Ala-gamma-D-Glu-L-Lys-D-Ala-D-Ala)](n+1)-di-trans,octa-cis-undecaprenyl diphosphate + di-trans,octa-cis-undecaprenyl diphosphate + H(+) [RHEA:23708]
Member: UDP-N-acetylmuramoyl-tripeptide--D-alanyl-D-alanine ligase (EC 6.3.2.10). Genes: murF (A8O14_00895, A0A191UD16)
  D-alanyl-D-alanine + UDP-N-acetyl-alpha-D-muramoyl-L-alanyl-gamma-D-glutamyl-meso-2,6-diaminopimelate + ATP = UDP-N-acetyl-alpha-D-muramoyl-L-alanyl-gamma-D-glutamyl-meso-2,6-diaminopimeloyl-D-alanyl-D-alanine + ADP + phosphate + H(+) [RHEA:28374]
Member: phospho-N-acetylmuramoyl-pentapeptide-transferase (EC 2.7.8.13). Genes: mraY (A8O14_00900, A0A191UCU0)
  UDP-N-acetyl-alpha-D-muramoyl-L-alanyl-gamma-D-glutamyl-meso-2,6-diaminopimeloyl-D-alanyl-D-alanine + di-trans,octa-cis-undecaprenyl phosphate = di-trans,octa-cis-undecaprenyl diphospho-N-acetyl-alpha-D-muramoyl-L-alanyl-D-glutamyl-meso-2,6-diaminopimeloyl-D-alanyl-D-alanine + UMP [RHEA:28386]
Member: undecaprenyldiphospho-muramoylpentapeptide beta-N-acetylglucosaminyltransferase (EC 2.4.1.227). Genes: murG (A8O14_00915, A0A191UD09)
  di-trans,octa-cis-undecaprenyl diphospho-N-acetyl-alpha-D-muramoyl-L-alanyl-D-glutamyl-meso-2,6-diaminopimeloyl-D-alanyl-D-alanine + UDP-N-acetyl-alpha-D-glucosamine = di-trans,octa-cis-undecaprenyl diphospho-[N-acetyl-alpha-D-glucosaminyl-(1->4)]-N-acetyl-alpha-D-muramoyl-L-alanyl-D-glutamyl-meso-2,6-diaminopimeloyl-D-alanyl-D-alanine + UDP + H(+) [RHEA:31227]
Other members. Genes: ftsI (A8O14_00885, A0A191UCN2), murJ (A8O14_09765, A0A191UH46)
